LIMK2
Organism: Homo sapiens
Modification: phosphorylation
Evidence: text mining, prediction, high-throughput screens or automatic expansion of pathway diagrams; not curated as such by hand; the effect may be indirect
Protein name: LIM domain kinase 2

Proteins and sites reported downstream:
1. CFL2: Ser3 [Sparser; PMID 30716360]
2. CRK: Ser125 [PhosphoNetworks]; Ser196 [PhosphoNetworks]
3. LIMK2: Thr505 [RLIMS-P; PMID 23082153]
4. MMP14: Tyr573 [REACH; PMID 32859889]
5. PRKCD: Ser302 [PhosphoNetworks]; Ser304 [PhosphoNetworks]; Ser306 [PhosphoNetworks]
6. PTK2B: Thr15 [PhosphoNetworks]; Ser392 [PhosphoNetworks]